Dioxin degradation - Dietzia sp. JS16-p6b
KEGG pathway diz00621
Organism: Dietzia sp. JS16-p6b (Prokaryotes > Bacteria > Actinomycetota > Dietzia)
Projected from a reference pathway through KEGG orthologs, so not all of it need apply to this organism.
Class: Metabolism > Xenobiotics biodegradation and metabolism

Reactions
* 2-Hydroxy-2,4-pentadienoate => 4-Hydroxy-2-oxopentanoate. 2-Hydroxy-2,4-pentadienoate + H2O <=> 4-Hydroxy-2-oxopentanoate (R02601, EC 4.2.1.80). Catalysed by 2-keto-4-pentenoate hydratase: CT688_03135, CT688_01885.
* 4-Hydroxy-2-oxopentanoate => Pyruvate + Acetaldehyde. Acetaldehyde + Pyruvate <=> 4-Hydroxy-2-oxopentanoate (R00750, EC 4.1.3.39). Catalysed by 4-hydroxy 2-oxovalerate aldolase: dmpG (CT688_03155), dmpG (CT688_01915).
* Acetaldehyde => Acetyl-CoA. Acetaldehyde + CoA + NAD+ <=> Acetyl-CoA + NADH + H+ (R00228, EC 1.2.1.10). Catalysed by acetaldehyde dehydrogenase: CT688_03150, CT688_01920.
* 2-Hydroxymuconate <=> gamma-Oxalocrotonate (R03966, EC 5.3.2.6). Catalysed by 4-oxalocrotonate tautomerase: CT688_01895, CT688_06885.
* gamma-Oxalocrotonate => 2-Hydroxy-2,4-pentadienoate. gamma-Oxalocrotonate <=> 2-Hydroxy-2,4-pentadienoate + CO2 (R02602, EC 4.1.1.77). Catalysed by 2-oxo-3-hexenedioate decarboxylase: CT688_01890.
